Glycosylphosphatidylinositol-anchor biosynthesis in Nostoc piscinale CENA21

Class: Glycolipid biosynthesis. Proteins placed by automatic annotation (unreviewed entries).

Other members. Genes: ACX27_04545 (A0A0M3V4P3)
